glutathione biosynthesis

Organism: Mimulus guttatus
Source: MguttatusCyc enzyme list, placed on PMN pathways by enzyme name (computationally predicted pathway/genome database)

Reaction steps:
1. L-glutamate + L-cysteine + ATP => γ-L-glutamyl-L-cysteine + ADP + phosphate + H+ (EC 6.3.2.2; GLUTCYSLIG-RXN)
   no enzyme is linked to this step in the database
2. glycine + γ-L-glutamyl-L-cysteine + ATP => glutathione + ADP + phosphate + H+ (EC 6.3.2.3; GLUTATHIONE-SYN-RXN)
   enzyme: glutathione synthetase, encoded by Migut.F01584

Genes (1): Migut.F01584

Identifier: GLUTATHIONESYN-PWY
Pathway class: Reductant Biosynthesis
Part of: γ-glutamyl cycle
Evidence in the reference record: experimental

Summary (from the reference record of this pathway):
General background: The tripeptide thiol glutathione (GSH; L-γ-glutamyl-L-cysteinylglycine) is ubiquitous in the vast majority of organisms. It is considered the most abundant low-molecular weight plant thiol reaching concentrations up to 2-3 mM in the cytoplasm [PMID 11489184]. In plants glutathione is linked to many processes, particularly to such involved in protection against a variety of environmental stresses [PMID 1530873]. Glutathione is an antioxidant that counteracts reactive oxygen species thus reducing oxidative stress. It is recognized as a major player in detoxifying xenobiotics [PMID 16665956] by forming less reactive or storage conjugates catalyzed by GHS S-transferases [PMID 15012285]. Glutathione has also been reported to detoxify air pollutants such as ozone and sulfur dioxide [PMID 16668420]. GHS is discussed as important storage form of reduced sulfur regulating inter-organ sulfur allocation and its biosynthesis seems to be coupled with the sulfate assimilation pathway (see sulfate reduction II (assimilatory)) [PMID 12481075]. Moreover, glutathione appears to act as signaling compound and its homeostasis is crucial for various pathways involved in cellular defense and sulfur metabolism [PMID 11997376]. Another main function of glutathione is to dispose supra-optimal concentrations of heavy metals such as cadmium that might affect enzyme functions and metabolic networks in plants. As a precursor for phytochelatin, the principal metal-binding agent in plants, glutathione is considered a vital component for the detoxification of heavy metals [PMID 16594069] [PMID 11402187]. About the pathway: The biosynthesis of glutathione is universally catalyzed in all organisms by two enzymes, glutamate-cysteine ligase [PMID 7937837] [PMID 15180996] regarded as the rate-limiting step of the pathway [PMID 1112810] and glutathione synthetase [PMID 8612643] [PMID 8914526] [PMID 15302873]. Those two steps comprise the conversion of L- glutamate, L-cysteine, glycine and 2 ATP to glutathione. The regulation of the plant enzymes is unlike those reported from other eucaryotes. For the glutamate-cysteine ligase a conformational change has been observed as means to modify enzyme activities in response to redox conditions. That differs from mammalian enzymes that regulate activity through a regulatory subunit of the enzyme [PMID 15180996].
